Pathway: Taurine and hypotaurine metabolism - Temnothorax longispinosus
KEGG pathway tln00430
Organism: Temnothorax longispinosus (Eukaryotes > Animals > Insects > Hymenoptera)
Projected from a reference pathway through KEGG orthologs, so not all of it need apply to this organism.
Only part of this genome's gene assignments is listed here.
Class: Metabolism > Metabolism of other amino acids

Reactions:
  L-Cysteine => 3-Sulfino-L-alanine. L-Cysteine + Oxygen <=> 3-Sulfino-L-alanine (R00893, EC 1.13.11.20). Catalysed by cysteine dioxygenase: 139816617.
  L-Cysteate => Taurine. L-Cysteate <=> Taurine + CO2 (R01682, EC 4.1.1.15, 4.1.1.29). Catalysed by glutamate decarboxylase: Gad1 (139812558); sulfinoalanine decarboxylase / aspartate 1-decarboxylase: 139821980.
  3-Sulfino-L-alanine => Hypotaurine. 3-Sulfino-L-alanine <=> Hypotaurine + CO2 (R02466, EC 4.1.1.15, 4.1.1.29). Catalysed by glutamate decarboxylase: Gad1; sulfinoalanine decarboxylase / aspartate 1-decarboxylase: 139821980.
  Cysteamine => Hypotaurine. Cysteamine + Oxygen <=> Hypotaurine (R02467, EC 1.13.11.19). Catalysed by cysteamine dioxygenase: 139813937.
